Organism: Micromonas commoda
Source: MapMan bin assignment (PLAZA 5.0)

Genes assigned to this bin (1):
- MCO11G921

MapMan bin: Protein modification > phosphorylation > CAMK protein kinase superfamily > SNF1-related SnRK1 kinase complex > regulatory subunit betagamma
Identifier: 18.4.5.1.4
Parent bin: Protein modification > phosphorylation > CAMK protein kinase superfamily > SNF1-related SnRK1 kinase complex
